Pantothenate and CoA biosynthesis - Fusarium poae
KEGG pathway fpoa00770
Organism: Fusarium poae (Eukaryotes > Fungi > Ascomycetes > Sordariomycetes)
Genes are placed on KEGG's reference pathway by orthology. The organism may not use every step.
Class: Metabolism > Metabolism of cofactors and vitamins

Pantothenate biosynthesis, valine/L-aspartate => pantothenate (module M00119, partly present):
1) L-Valine <=> 3-Methyl-2-oxobutanoic acid. L-Valine + 2-Oxoglutarate <=> 3-Methyl-2-oxobutanoic acid + L-Glutamate (R01214, EC 2.6.1.42). Catalysed by branched-chain amino acid aminotransferase: FPOAC1_007041, FPOAC1_008644, FPOAC1_011493, BAT1 (FPOAC1_012149), FpAPS4 (FPOAC1_013746).
2) 3-Methyl-2-oxobutanoic acid => 2-Dehydropantoate. 5,10-Methylenetetrahydrofolate + 3-Methyl-2-oxobutanoic acid + H2O <=> Tetrahydrofolate + 2-Dehydropantoate (R01226, EC 2.1.2.11). Catalysed by 3-methyl-2-oxobutanoate hydroxymethyltransferase: FPOAC1_012385.
3) 2-Dehydropantoate <=> (R)-Pantoate. (R)-Pantoate + NADP+ <=> 2-Dehydropantoate + NADPH + H+ (R02472, EC 1.1.1.169). Catalysed by 2-dehydropantoate 2-reductase: FPOAC1_002663, BEA2 (FPOAC1_011501).
4) New starting compound: L-Aspartate => beta-Alanine. Reaction R00489. No gene is listed for this step.
5) (R)-Pantoate + beta-Alanine => Pantothenate. ATP + (R)-Pantoate + beta-Alanine <=> AMP + Diphosphate + Pantothenate (R02473, EC 6.3.2.1). Catalysed by pantoate--beta-alanine ligase: FPOAC1_006639.

Coenzyme A biosynthesis, pantothenate => CoA (module M00120, partly present):
1) Pantothenate => D-4'-Phosphopantothenate. ATP + Pantothenate <=> ADP + D-4'-Phosphopantothenate (R03018, EC 2.7.1.33). Catalysed by type II pantothenate kinase: FPOAC1_002388, FPOAC1_004805.
2) D-4'-Phosphopantothenate => (R)-4'-Phosphopantothenoyl-L-cysteine. ATP + D-4'-Phosphopantothenate + L-Cysteine <=> AMP + Diphosphate + (R)-4'-Phosphopantothenoyl-L-cysteine (R04230, EC 6.3.2.51). Catalysed by phosphopantothenate---cysteine ligase (ATP): FPOAC1_004938.
3) (R)-4'-Phosphopantothenoyl-L-cysteine => Pantetheine 4'-phosphate. (R)-4'-Phosphopantothenoyl-L-cysteine <=> Pantetheine 4'-phosphate + CO2 (R03269, EC 4.1.1.36). Catalysed by phosphopantothenoylcysteine decarboxylase: FPOAC1_007039.
4) Pantetheine 4'-phosphate <=> Dephospho-CoA. Reaction R03035. No gene is listed for this step.
5) Dephospho-CoA => CoA. ATP + Dephospho-CoA <=> ADP + CoA (R00130, EC 2.7.1.24). Catalysed by dephospho-CoA kinase: FPOAC1_007999.

Further reactions:
- 3-Aminopropanal => beta-Alanine. 3-Aminopropanal + NAD+ + H2O <=> beta-Alanine + NADH + H+ (R00904, EC 1.2.1.3). Catalysed by aldehyde dehydrogenase (NAD+): FPOAC1_000123, CLAH10 (FPOAC1_001056), FPOAC1_002299, FPOAC1_002403, FPOAC1_002429, FPOAC1_002507, FPOAC1_006646, FPOAC1_008789, FPOAC1_009740.
- CoA + Apo-[acyl-carrier protein] => Acyl-carrier protein + Adenosine 3',5'-bisphosphate. CoA + Apo-[acyl-carrier protein] <=> Adenosine 3',5'-bisphosphate + Acyl-carrier protein (R01625, EC 2.7.8.7, 2.7.8.-). Catalysed by holo-[acyl-carrier protein] synthase: FPOAC1_012044; 4'-phosphopantetheinyl transferase: FPOAC1_004911.
- Pyruvate => (S)-2-Acetolactate. (S)-2-Acetolactate + CO2 <=> 2 Pyruvate (R00226, EC 2.2.1.6). Catalysed by acetolactate synthase I/II/III large subunit: ILV2_1 (FPOAC1_001172); acetolactate synthase I/III small subunit: ILV6 (FPOAC1_009266).
- (S)-2-Acetolactate => (R)-2,3-Dihydroxy-3-methylbutanoate. (R)-2,3-Dihydroxy-3-methylbutanoate + NADP+ <=> (S)-2-Acetolactate + NADPH + H+ (R04439, EC 1.1.1.86). Catalysed by ketol-acid reductoisomerase: ILV2_2 (FPOAC1_003202).
- (R)-2,3-Dihydroxy-3-methylbutanoate => 3-Methyl-2-oxobutanoic acid. (R)-2,3-Dihydroxy-3-methylbutanoate <=> 3-Methyl-2-oxobutanoic acid + H2O (R04441, EC 4.2.1.9). Catalysed by dihydroxy-acid dehydratase: FPOAC1_002198, FPOAC1_002850.
- Pantetheine => Pantetheine 4'-phosphate. ATP + Pantetheine <=> ADP + Pantetheine 4'-phosphate (R02971, EC 2.7.1.33). Catalysed by type II pantothenate kinase: FPOAC1_002388, FPOAC1_004805.
- N-((R)-Pantothenoyl)-L-cysteine => (R)-4'-Phosphopantothenoyl-L-cysteine. ATP + N-((R)-Pantothenoyl)-L-cysteine <=> ADP + (R)-4'-Phosphopantothenoyl-L-cysteine (R04391, EC 2.7.1.33). Catalysed by type II pantothenate kinase: FPOAC1_002388, FPOAC1_004805.

Compounds on the reference map, across all species:
CoA; Pyruvate; L-Aspartate; Adenosine 3',5'-bisphosphate; L-Cysteine; beta-Alanine; Uracil; 3-Methyl-2-oxobutanoic acid; L-Valine; Acyl-carrier protein; 5,6-Dihydrouracil; (R)-Pantoate; Spermine; Pantetheine; Pantothenate; Dephospho-CoA; 2-Dehydropantoate; (R)-4-Dehydropantoate; (R)-3,3-Dimethylmalate; Pantetheine 4'-phosphate; 3-Ureidopropionate; D-4'-Phosphopantothenate; Apo-[acyl-carrier protein]; N-((R)-Pantothenoyl)-L-cysteine; (R)-2,3-Dihydroxy-3-methylbutanoate; (R)-4'-Phosphopantothenoyl-L-cysteine; 3-Aminopropanal; Pantothenol; (S)-2-Acetolactate; (R)-4-Phosphopantoate

Modules complete in this genome:
- Valine/isoleucine biosynthesis, pyruvate => valine / 2-oxobutanoate => isoleucine (M00019)

Related pathways:
- Glycolysis / Gluconeogenesis; Pyrimidine metabolism; Alanine, aspartate and glutamate metabolism; Cysteine and methionine metabolism; Arginine and proline metabolism; beta-Alanine metabolism; Propanoate metabolism
